4-aminobutanoate degradation III in Minicystis rosea
Subsystem of Minicystis-rosea (paromita98/RECONSTRUCTION-OF-GENOME-SCALE-METABOLIC-MODEL), a genome-scale metabolic model of Minicystis rosea. It holds 3 reactions and 13 genes.

1. Succinate-semialdehyde:NAD+ oxidoreductase, EC 1.2.1.24
   H2O + NAD + 4-Oxobutanoate => 2 H+ + NADH + Succinate  (cytosol)
   Genes: NZ_CP016211_1_13020387_13018873 or NZ_CP016211_1_14442815_14441388 or NZ_CP016211_1_15517310_15515874 or NZ_CP016211_1_3965254_3966495 or NZ_CP016211_1_3995247_3993802 or NZ_CP016211_1_6107552_6108904 or NZ_CP016211_1_6728953_6727523

2. Succinate-semialdehyde:NADP+ oxidoreductase, EC 1.2.1.79
   H2O + NADP + 4-Oxobutanoate => 2 H+ + NADPH + Succinate  (cytosol)
   Genes: NZ_CP016211_1_14442815_14441388 or NZ_CP016211_1_15517280_15515829 or NZ_CP016211_1_3965134_3966495 or NZ_CP016211_1_6107594_6108952 or NZ_CP016211_1_6728941_6727532

3. beta-alanine:2-oxoglutarate aminotransferase, EC 2.6.1.120
   2-Oxoglutarate + beta-Alanine <=> L-Glutamate + 3-Oxopropanoate  (cytosol)
   Genes: NZ_CP016211_1_12105393_12104104 or NZ_CP016211_1_9713560_9714822